Thiamine diphosphate biosynthesis in Neisseria animaloris

Class: Cofactor biosynthesis. Proteins placed by automatic annotation (unreviewed entries).

Sub-pathway: thiamine phosphate from 4-amino-2-methyl-5-diphosphomethylpyrimidine and 4-methyl-5-(2-phosphoethyl)-thiazole
Step 1 of 1: thiamine phosphate synthase (EC 2.5.1.3). Genes: thiE (NCTC12227_00150, A0A448U976)
  4-methyl-5-(2-phosphooxyethyl)-thiazole + 4-amino-2-methyl-5-(diphosphooxymethyl)pyrimidine + H(+) = thiamine phosphate + diphosphate [RHEA:22328]
  2-(2-carboxy-4-methylthiazol-5-yl)ethyl phosphate + 4-amino-2-methyl-5-(diphosphooxymethyl)pyrimidine + 2 H(+) = thiamine phosphate + CO2 + diphosphate [RHEA:47848]
  2-[(2R,5Z)-2-carboxy-4-methylthiazol-5(2H)-ylidene]ethyl phosphate + 4-amino-2-methyl-5-(diphosphooxymethyl)pyrimidine + 2 H(+) = thiamine phosphate + CO2 + diphosphate [RHEA:47844]

Sub-pathway: thiamine diphosphate from thiamine phosphate
Step 1 of 1: thiamine-phosphate kinase (EC 2.7.4.16). Genes: thiL (NCTC12227_01481, A0A3S5A4K2)
  thiamine phosphate + ATP = thiamine diphosphate + ADP [RHEA:15913]

Not placed at a step:
Member: phosphomethylpyrimidine synthase (EC 4.1.99.17). Genes: thiC (NCTC12227_01382, A0A3S5BQC1)
  5-amino-1-(5-phospho-beta-D-ribosyl)imidazole + S-adenosyl-L-methionine = 4-amino-2-methyl-5-(phosphooxymethyl)pyrimidine + CO + 5'-deoxyadenosine + formate + L-methionine + 3 H(+) [RHEA:24840]
Member: thiazole synthase (EC 2.8.1.10). Genes: thiG (NCTC12227_01937, A0A448UE52)
  [ThiS sulfur-carrier protein]-C-terminal-Gly-aminoethanethioate + 2-iminoacetate + 1-deoxy-D-xylulose 5-phosphate = [ThiS sulfur-carrier protein]-C-terminal Gly-Gly + 2-[(2R,5Z)-2-carboxy-4-methylthiazol-5(2H)-ylidene]ethyl phosphate + 2 H2O + H(+) [RHEA:26297]
Other members. Genes: thiD (NCTC12227_00682, A0A1X3CIH8)
